Organism: Aquilegia oxysepala
Source: MapMan bin assignment (PLAZA 5.0)

Genes assigned to this bin (1):
- Aqoxy6G03037

MapMan bin: Coenzyme metabolism > tetrahydrofolate metabolism > bifunctional dihydropterin diphosphokinase and dihydropteroate synthase
Identifier: 7.5.3
Parent bin: Coenzyme metabolism > tetrahydrofolate metabolism
